Organism: Paramagnetospirillum kuznetsovii. Proteins placed by automatic annotation (unreviewed entries).

Other members. Genes: CU669_19980 (A0A364NSX2), CU669_00075 (A0A364P2K0)

Pathway: protein glycosylation (protein modification) in Paramagnetospirillum kuznetsovii.
